Oxidative phosphorylation in Gordonia crocea

Class: Energy metabolism. Proteins placed by automatic annotation (unreviewed entries).

Member: cytochrome-c oxidase (EC 7.1.1.9). Genes: nbrc107697_23810 (A0A7I9UZI0)
  4 Fe(II)-[cytochrome c] + O2 + 8 H(+)(in) = 4 Fe(III)-[cytochrome c] + 2 H2O + 4 H(+)(out) [RHEA:11436]
